Organism: Rhodococcus xishaensis. Proteins placed by automatic annotation (unreviewed entries).

Sub-pathway: protein N(6)-(lipoyl)lysine from octanoyl-[acyl-carrier-protein]
Step 1 of 2: lipoyl(octanoyl) transferase (EC 2.3.1.181). Genes: lipB (EGT50_03275, A0A3S3ZQD7)
  octanoyl-[ACP] + L-lysyl-[protein] = N(6)-octanoyl-L-lysyl-[protein] + holo-[ACP] + H(+) [RHEA:17665]
Step 2 of 2: lipoyl synthase (EC 2.8.1.8). Genes: lipA (EGT50_03270, A0A3S3E4F7)
  [[Fe-S] cluster scaffold protein carrying a second [4Fe-4S](2+) cluster] + N(6)-octanoyl-L-lysyl-[protein] + 2 oxidized [2Fe-2S]-[ferredoxin] + 2 S-adenosyl-L-methionine + 4 H(+) = [[Fe-S] cluster scaffold protein] + N(6)-[(R)-dihydrolipoyl]-L-lysyl-[protein] + 4 Fe(3+) + 2 hydrogen sulfide + 2 5'-deoxyadenosine + 2 L-methionine + 2 reduced [2Fe-2S]-[ferredoxin] [RHEA:16585]

Pathway: protein lipoylation via endogenous pathway (protein modification) in Rhodococcus xishaensis.
